Tricarboxylic acid cycle in Kluyvera georgiana ATCC 51603

Class: Carbohydrate metabolism. Proteins placed by automatic annotation (unreviewed entries).

Sub-pathway: succinate from succinyl-CoA (ligase route)
Step 1 of 1: succinate--CoA ligase (ADP-forming) (EC 6.2.1.5); succinate--CoA ligase (GDP-forming) (EC 6.2.1.4). Genes: sucC (M989_04067, A0A1B7JFR4), sucD (M989_04068, A0A1B7JFT2)
  succinate + ATP + CoA = succinyl-CoA + ADP + phosphate [RHEA:17661]
  GTP + succinate + CoA = succinyl-CoA + GDP + phosphate [RHEA:22120]

Sub-pathway: fumarate from succinate (eukaryal route)
Step 1 of 1: succinate dehydrogenase (EC 1.3.5.1). Genes: M989_04063 (A0A1B7JFV6)
  a quinone + succinate = fumarate + a quinol [RHEA:40523]

Sub-pathway: (S)-malate from fumarate
Step 1 of 1: fumarate hydratase (EC 4.2.1.2). Genes: fumC (M989_02444, A0A1B7JX42)
  (S)-malate = fumarate + H2O [RHEA:12460]

Sub-pathway: oxaloacetate from (S)-malate (quinone route)
Step 1 of 1: malate dehydrogenase (quinone) (EC 1.1.5.4). Genes: mqo (M989_01571, A0A1B7K3H0), mqo (M989_00976, A0A1B7K5P8)
  (S)-malate + a quinone = a quinol + oxaloacetate [RHEA:46012]

Sub-pathway: isocitrate from oxaloacetate
Step 1 of 2: citrate synthase (unknown stereospecificity) (EC 2.3.3.16); citrate (Si)-synthase (EC 2.3.3.1). Genes: M989_04060 (A0A1B7JG39)
  oxaloacetate + acetyl-CoA + H2O = citrate + CoA + H(+) [RHEA:16845]
Step 2 of 2: aconitate hydratase (EC 4.2.1.3). Genes: M989_02630 (A0A1B7JWS9)
  citrate = D-threo-isocitrate [RHEA:10336]
Step 2 of 2: aconitate hydratase (EC 4.2.1.3); 2-methylisocitrate dehydratase (EC 4.2.1.99). Genes: M989_03547 (A0A1B7JM18)
  citrate = D-threo-isocitrate [RHEA:10336]
  (2S,3R)-3-hydroxybutane-1,2,3-tricarboxylate = 2-methyl-cis-aconitate + H2O [RHEA:17941]

Not placed at a step:
Other members. Genes: M989_04062 (A0A1B7JFW6)
